Organism: Longimicrobium terrae. Proteins placed by automatic annotation (unreviewed entries).

Sub-pathway: L-glutamate from L-proline
Step 1 of 2: proline dehydrogenase (EC 1.5.5.2). Genes: HNQ61_000625 (A0A841GUW7)
  L-proline + a quinone = (S)-1-pyrroline-5-carboxylate + a quinol + H(+) [RHEA:23784]
Step 2 of 2: L-glutamate gamma-semialdehyde dehydrogenase (EC 1.2.1.88). Genes: HNQ61_001555 (A0A841GVT5)
  L-glutamate 5-semialdehyde + NAD(+) + H2O = L-glutamate + NADH + 2 H(+) [RHEA:30235]

Pathway: L-proline degradation into L-glutamate (amino-acid degradation) in Longimicrobium terrae.
